Organism: Mucilaginibacter ginkgonis. Proteins placed by automatic annotation (unreviewed entries).

Sub-pathway: UDP from UMP (UMPK route)
Step 1 of 1: UMP kinase (EC 2.7.4.22). Genes: pyrH (GO620_013880, A0A6I4I7S2)
  UMP + ATP = UDP + ADP [RHEA:24400]

Sub-pathway: CTP from UDP
Step 2 of 2: CTP synthase (glutamine hydrolyzing) (EC 6.3.4.2). Genes: pyrG (GO620_009445, A0A7T7JIF7)
  UTP + L-glutamine + ATP + H2O = CTP + L-glutamate + ADP + phosphate + 2 H(+) [RHEA:26426]
  L-glutamine + H2O = L-glutamate + NH4(+) [RHEA:15889]
  UTP + NH4(+) + ATP = CTP + ADP + phosphate + 2 H(+) [RHEA:16597]

Pathway: CTP biosynthesis via de novo pathway (pyrimidine metabolism) in Mucilaginibacter ginkgonis.
